Bacterial secretion system - Candidiatus Paracoxiella cheracis
KEGG pathway cchr03070
Organism: Candidiatus Paracoxiella cheracis (Prokaryotes > Bacteria > other Gammaproteobacteria > Paracoxiella)
Derived from the reference map by orthology, which does not show that the pathway is active here.
Only part of this genome's gene assignments is listed here.
Class: Environmental Information Processing > Membrane transport

Genes:
- secA (ACJMKR_10730): preprotein translocase subunit SecA [K03070; EC 7.4.2.8]
- secB (ACJMKR_10150): preprotein translocase subunit SecB [K03071]
- secE (ACJMKR_01215): preprotein translocase subunit SecE [K03073]
- secF (ACJMKR_04730): preprotein translocase subunit SecF [K03074]
- secG (ACJMKR_08970): preprotein translocase subunit SecG [K03075]
- secY (ACJMKR_01380): preprotein translocase subunit SecY [K03076]
- ffh (ACJMKR_09255): signal recognition particle subunit SRP54 [K03106; EC 3.6.5.4]
- ftsY (ACJMKR_00070): fused signal recognition particle receptor [K03110]
- yajC (ACJMKR_04720): preprotein translocase subunit YajC [K03210]
- yidC (ACJMKR_00180): YidC/Oxa1 family membrane protein insertase [K03217]
- icmH (ACJMKR_01890): type VI secretion system protein ImpK [K11892]
